MapMan bin: Cell cycle organisation > DNA replication > elongation > DNA polymerase delta complex > component POLD3
Species: Setaria italica
Database: MapMan bin assignment (PLAZA 5.0)
Identifier: 13.2.3.2.3
Parent bin: Cell cycle organisation > DNA replication > elongation > DNA polymerase delta complex

Genes assigned to this bin (1):
- Seita.5G144300
